Target: A6HQE4
Organism: Rattus norvegicus (translated from human by orthology)
Evidence: text mining, prediction, high-throughput screens or automatic expansion of pathway diagrams; not curated as such by hand
Identifier: A6HQE4

Text-mined or predicted regulation:
Prkcz (Protein kinase C zeta type) acts on A6HQE4 [RLIMS-P; PMID 16139687]
Sp1 (Transcription factor Sp1) induces transcription of A6HQE4 [ExTRI, RegNetwork, TRED, DoRothEA confidence D; PMID 11481261, 11967987, 1524678, 15831516, 17384146, 2072909, 22415074, 7601417, 7926810, 8065328]
Cebpb (CCAAT/enhancer-binding protein beta) induces transcription of A6HQE4 [ExTRI; PMID 10051504, 10796884, 10871045, 11058951, 11481261, 16431954]
Zbtb7b induces transcription of A6HQE4 [ExTRI; PMID 11691585, 7937772, 8702912, 9370309]
Tp53 (Cellular tumor antigen p53) induces transcription of A6HQE4 [ExTRI, PAZAR, DoRothEA confidence D; PMID 16479015, 17077087, 24799195]
A6JX14 induces transcription of A6HQE4 [ExTRI; PMID 14613485, 9751116]
Nfic induces transcription of A6HQE4 [ExTRI; PMID 1524678, 2072909]
A0A8I5ZY95 induces transcription of A6HQE4 [ExTRI; PMID 11058951]
A6HM54 induces transcription of A6HQE4 [ExTRI; PMID 11445007]
A6HS99 induces transcription of A6HQE4 [ExTRI; PMID 19828133]
A6JFJ9 induces transcription of A6HQE4 [ExTRI; PMID 15220343]
A6K0P9 induces transcription of A6HQE4 [ExTRI; PMID 8105479]
Cebpd (CCAAT/enhancer-binding protein delta) induces transcription of A6HQE4 [ExTRI; PMID 10796884]
Crem induces transcription of A6HQE4 [ExTRI; PMID 18180303]
Klf6 (Krueppel-like factor 6) induces transcription of A6HQE4 [ExTRI; PMID 16431954]
Myod1 induces transcription of A6HQE4 [ExTRI; PMID 8108406]
Nfatc3 (Nuclear factor of activated T-cells, cytoplasmic 3) induces transcription of A6HQE4 [ExTRI; PMID 19592461]
Nfe2l2 (Nuclear factor erythroid 2-related factor 2) induces transcription of A6HQE4 [ExTRI; PMID 17077087]
Nr3c2 induces transcription of A6HQE4 [ExTRI; PMID 10718622]
Rela induces transcription of A6HQE4 [ExTRI; PMID 10541434]
Sp7 induces transcription of A6HQE4 [ExTRI; PMID 22634173]
Tbp induces transcription of A6HQE4 [ExTRI; PMID 18391020]
Zbtb7a induces transcription of A6HQE4 [ExTRI; PMID 11691585]
Znf260 (Zinc finger protein 260) induces transcription of A6HQE4 [ExTRI; PMID 16166646]
Transcription factors without a cited paper, each regulates transcription of A6HQE4: A0A8I5ZMQ8, A6IHU9, Egr1, Esr1, Fos, Foxa1, Foxp1, Gata2, Gata3, Hnf4a, Tal1 [PAZAR, DoRothEA confidence D]; Creb1, Tfap2a [RegNetwork, TRED, DoRothEA confidence D]; Mbd1, Mbd2, Zhx2 [ReMap, DoRothEA confidence D]; Rad21 [ENCODE-proximal]